Protein translocation > endoplasmic reticulum > GET post-translational insertion system > component GET1
Trifolium pratense, MapMan bin assignment (PLAZA 5.0)

Identifier: 23.3.2.2
Parent bin: Protein translocation > endoplasmic reticulum > GET post-translational insertion system

Genes assigned to this bin (2):
- TPR.G21990
- TPR.G33861
